Reactions with no subsystem in Rhizobium alamii YR540
Subsystem of EMBL GEMs Rhizobium alamii YR540, a genome-scale metabolic model of Rhizobium alamii YR540. It holds 16 reactions and 16 genes.

reaction | equation | compartment | EC | gene rule | PMID
L-alanine dehydrogenase | H+ + Nicotinamide adenine dinucleotide - reduced + Ammonium + Pyruvate -> L-Alanine + H2O + Nicotinamide adenine dinucleotide | cytosol | 1.4.1.1 | WP_037106495.1 | -
Biomass reaction | 0.000215957 10-Formyltetrahydrofolate + 0.497466 L-Alanine + 0.000215957 S-Adenosyl-L-methionine + 0.286451 L-Arginine + 0.233442 L-Asparagine + 0.233442 L-Aspartate + 52.4155 ATP + 0.00504062 Calcium + 0.00504062 Chloride + 0.000557809 Coenzyme A + 9.68419e-05 Co2+ + 0.129292 CTP + 0.000686609 Cu2+ + 0.0886878 L-Cysteine + 0.0253397 DATP + 0.0261638 DCTP + 0.0261638 DGTP + 0.0253397 DTTP + 0.000215957 Flavin adenine dinucleotide oxidized + 0.00650293 Fe2+ + 0.00756142 Fe3+ + 0.254849 L-Glutamine + 0.254849 L-Glutamate + 0.59329 Glycine + 0.208303 GTP + 47.0666 H2O + 0.0917461 L-Histidine + 0.281354 L-Isoleucine + 0.189029 Potassium + 0.436303 L-Leucine + 0.332324 L-Lysine + 0.148832 L-Methionine + 0.00840103 Magnesium + 0.000215957 5,10-Methylenetetrahydrofolate + 0.000669178 Mn2+ + 9.68419e-05 Menaquinol 8 + 0.00177318 Nicotinamide adenine dinucleotide + 0.000432883 Nicotinamide adenine dinucleotide phosphate + 0.179414 L-Phenylalanine + 0.214074 L-Proline + 0.000215957 Pyridoxal 5'-phosphate + 0.000215957 Riboflavin + 0.208977 L-Serine + 0.004201 Sulfate + 0.000215957 5,6,7,8-Tetrahydrofolate + 0.000215957 Thiamine diphosphate + 0.245675 L-Threonine + 0.0550478 L-Tryptophan + 0.133541 L-Tyrosine + 0.0968419 Undecaprenyl-diphospho-N-acetylmuramoyl-(N-acetylglucosamine)-L-ala-D-glu-meso-2,6-diaminopimeloyl-D-ala-D-ala + 0.139553 UTP + 0.409798 L-Valine + 0.000330231 Zinc -> 52.2462 ADP + 52.2462 H+ + 52.242 Phosphate + 0.749462 Diphosphate | cytosol | - | - | -
Alcohol dehydrogenase (propanol) | Nicotinamide adenine dinucleotide + 1-Propanol <-> H+ + Nicotinamide adenine dinucleotide - reduced + Propanal | cytosol | 1.1.1.202 | WP_037099699.1 or WP_037104145.1 | -
Arsenate reductase (thioredoxin) | Arsenate + Reduced thioredoxin -> Arsenite + H2O + Oxidized thioredoxin | cytosol | 1.20.4.4 | WP_037101264.1 | -
3 hydroxyacyl CoA dehydratase  3 hydroxydodecanoyl CoA | (S)-3-Hydroxydodecanoyl-CoA <-> H2O + Trans Dodec 2 enoyl CoA | cytosol | - | WP_037095622.1 | -
NAD(P)H-flavin oxidoreductase | Reduced FMN + Nicotinamide adenine dinucleotide phosphate -> FMN + H+ + Nicotinamide adenine dinucleotide phosphate - reduced | cytosol | 1.5.1.39 | WP_037098441.1 | -
Glutaredoxin reductase | Glutaredoxin (oxidized) + 2 Reduced glutathione -> Glutaredoxin (reduced) + Oxidized glutathione | cytosol | 1.8.4.2 | WP_007825499.1 or WP_007826252.1 | -
SCYSSL | 2 Reduced glutathione + S-Sulfo-L-cysteine <-> L-Cysteine + Oxidized glutathione + H+ + Sulfite | cytosol | - | - | -
3 hydroxyacyl CoA dehydrogenase  acetoacetyl CoA | Acetoacetyl-CoA + H+ + Nicotinamide adenine dinucleotide - reduced <-> Nicotinamide adenine dinucleotide + S 3 Hydroxybutyryl CoA | cytosol | - | WP_037072513.1 | -
3 hydroxyacyl CoA dehydratase  3 hydroxybutanoyl CoA | S 3 Hydroxybutyryl CoA <-> Crotonoyl-CoA + H2O | cytosol | - | WP_037095622.1 | -
Acetohydroxy acid isomeroreductase | (S)-2-Acetolactate + H+ + Nicotinamide adenine dinucleotide phosphate - reduced -> (R)-2,3-Dihydroxy-3-methylbutanoate + Nicotinamide adenine dinucleotide phosphate | cytosol | 1.1.1.86 | WP_037099419.1 | -
3-ketoacyl-CoA thiolase | 3-Oxohexanoyl-CoA + Coenzyme A -> Acetyl-CoA + Butanoyl-CoA | cytosol | 2.3.1.9 | WP_037097470.1 | -
Phosphoglycerate kinase | 3-Phospho-D-glyceroyl phosphate + ADP <-> 3-Phospho-D-glycerate + ATP | cytosol | - | WP_037103765.1 | -
Phosphoglycerate mutase | 3-Phospho-D-glycerate <-> D-Glycerate 2-phosphate | cytosol | 5.4.2.12 | WP_037100750.1 or WP_037108836.1 | -
Succinyldiaminopimelate transaminase | L-Glutamate + N-Succinyl-2-L-amino-6-oxoheptanedioate -> 2-Oxoglutarate + N-Succinyl-LL-2,6-diaminoheptanedioate | cytosol | 2.6.1.17 | WP_007821267.1 | -
Xylose isomerase | D-Fructose -> D-Glucose | cytosol | 5.3.1.5 | WP_037103390.1 | -